Pathway: Non-small cell lung cancer - Bubalus bubalis (water buffalo)
KEGG pathway bbub05223
Organism: Bubalus bubalis (water buffalo) (Eukaryotes > Animals > Mammals > Artiodactyla)
The steps and any description are KEGG's general ones. This genome's genes are matched to them by orthology.
Class: Human Diseases > Cancer: specific types

Interactions and regulation (reference wiring, genes placed by orthology)
  Key: -> activation, -| inhibition, => induced expression, =| repressed expression, --- binding, -+- dissociation, ..> indirect effect, -/- lost interaction, ... state change.
  Retinoate/9-cis-Retinoic acid -/- the complex of RARB + RXRA/RXRB/RXRG
  the complex of RASSF1 + RASSF5 -/- STK4
  102406311 [CDKN2A] -/- the complex of CDK4/CDK6 + CCND1
  the complex of CDK4/CDK6 + CCND1 phosphorylates RB1
  KRAS -> RASSF1; PIK3CA group (PIK3CA, PIK3CB, PIK3CD, PIK3R2, PIK3R1, 102395384 [PIK3R1_2_3]); BRAF/RAF1/ARAF
  RASSF1 --- RASSF5
  RASSF1 -/- CCND1
  PIK3CA group -> Phosphatidylinositol-3,4,5-trisphosphate
  Phosphatidylinositol-3,4,5-trisphosphate -> AKT3/AKT1/AKT2; PDPK1
  PDPK1 -> AKT3/AKT1/AKT2 (phosphorylation)
  AKT3/AKT1/AKT2 -| BAD; CASP9; FOXO3 (phosphorylation)
  BRAF/RAF1/ARAF -> MAP2K1/MAP2K2 (phosphorylation)
  MAP2K1/MAP2K2 -> MAPK1/MAPK3 (phosphorylation)
  MAPK1/MAPK3 => CCND1
  E2F1/E2F2/E2F3 -+- RB1
  EGF -> EGFR; ERBB2
  ERBB2 -> GRB2; PIK3CA/PIK3CB/PIK3CD
  ERBB2 -> PLCG1/PLCG2 (phosphorylation)
  GRB2 -> SOS1/SOS2
  SOS1/SOS2 -> KRAS/NRAS/112587129 [HRAS]
  KRAS/NRAS/112587129 [HRAS] -> BRAF/RAF1/ARAF
  PLCG1/PLCG2 -> Calcium cation; Diacylglycerol
  Diacylglycerol -> PRKCA/PRKCB/PRKCG
  PRKCA/PRKCB/PRKCG -> BRAF/RAF1/ARAF
  Calcium cation -> PRKCA/PRKCB/PRKCG
  PIK3CA/PIK3CB/PIK3CD -> Phosphatidylinositol-3,4,5-trisphosphate
  EGFR -> GRB2; PIK3CA/PIK3CB/PIK3CD
  EGFR -> PLCG1/PLCG2 (phosphorylation)
  TGFA -> EGFR; ERBB2
  HGF -> MET
  MET -> GRB2; PIK3CA/PIK3CB/PIK3CD
  TP53 -/- CDKN1A; GADD45A/GADD45B/GADD45G; BAX; BAK1; DDB2; POLK
  EML4/ALK -> PIK3CA/PIK3CB/PIK3CD; JAK3
  EML4/ALK -> KRAS/NRAS/112587129 [HRAS] (indirect effect)
  JAK3 -> STAT3/102415442 [STAT5A]/102400858 [STAT5B] (phosphorylation)
  KIF5A group (KIF5A, KIF5B, KIF5C, RET) is linked to KRAS/NRAS/112587129 [HRAS] (relation type not given)

Genes
  PIK3CA (102400519): phosphatidylinositol 4,5-bisphosphate 3-kinase catalytic subunit alpha isoform [K00922; EC 2.7.1.153]
  PIK3CB (102404165): phosphatidylinositol 4,5-bisphosphate 3-kinase catalytic subunit beta isoform isoform X1 [K00922; EC 2.7.1.153]
  PIK3CD (102404610): phosphatidylinositol 4,5-bisphosphate 3-kinase catalytic subunit delta isoform isoform X1 [K00922; EC 2.7.1.153]
  PLCG1 (102400354): 1-phosphatidylinositol 4,5-bisphosphate phosphodiesterase gamma-1 isoform X2 [K01116; EC 3.1.4.11]
  FHIT (102395326): bis(5'-adenosyl)-triphosphatase [K01522; EC 3.6.1.29]
  CDK4 (102412787): cyclin-dependent kinase 4 [K02089; EC 2.7.11.22]
  CDK6 (102407325): cyclin-dependent kinase 6 isoform X2 [K02091; EC 2.7.11.22]
  BAD (102414298): bcl2-associated agonist of cell death [K02158]
  BAX (102400076): apoptosis regulator BAX isoform X1 [K02159]
  102395384: phosphoinositide-3-kinase regulatory subunit alpha/beta/delta [K02649]
  PIK3R2 (102404517): phosphatidylinositol 3-kinase regulatory subunit beta isoform X1 [K02649]
  PIK3R1 (102415109): phosphatidylinositol 3-kinase regulatory subunit alpha isoform X1 [K02649]
  PRKCA (102415611): protein kinase C alpha type isoform X4 [K02677; EC 2.7.11.13]
  112587129: GTPase HRas-like [K02833]
  SOS1 (102392913): son of sevenless homolog 1 isoform X3 [K03099]
  SOS2 (102412823): son of sevenless homolog 2 [K03099]
  POLK (102395618): DNA polymerase kappa isoform X3 [K03511; EC 2.7.7.7]
  EGF (102416325): LOW QUALITY PROTEIN: pro-epidermal growth factor [K04357]
  EGFR (102398103): epidermal growth factor receptor [K04361; EC 2.7.10.1]
  GRB2 (102394713): growth factor receptor-bound protein 2 [K04364]
  BRAF (102401079): serine/threonine-protein kinase B-raf isoform X2 [K04365; EC 2.7.11.1]
  RAF1 (102412922): RAF proto-oncogene serine/threonine-protein kinase isoform X1 [K04366; EC 2.7.11.1]
  MAP2K1 (102396842): dual specificity mitogen-activated protein kinase kinase 1 isoform X1 [K04368; EC 2.7.12.2]
  MAP2K2 (102401744): dual specificity mitogen-activated protein kinase kinase 2 isoform X1 [K04369; EC 2.7.12.2]
  MAPK1 (102396206): mitogen-activated protein kinase 1 isoform X1 [K04371; EC 2.7.11.24]
  MAPK3 (102403296): mitogen-activated protein kinase 3 [K04371; EC 2.7.11.24]
  CASP9 (102412012): caspase-9 [K04399; EC 3.4.22.62]
  GADD45A (102401934): growth arrest and DNA damage-inducible protein GADD45 alpha [K04402]
  GADD45B (102410115): growth arrest and DNA damage-inducible protein GADD45 beta [K04402]
  GADD45G (102410587): growth arrest and DNA damage-inducible protein GADD45 gamma [K04402]
  STK4 (102395115): serine/threonine-protein kinase 4 isoform X1 [K04411]
  TP53 (102402069): cellular tumor antigen p53 isoform X1 [K04451]
  AKT3 (102391021): RAC-gamma serine/threonine-protein kinase isoform X4 [K04456; EC 2.7.11.1]
  AKT1 (102397969): RAC-alpha serine/threonine-protein kinase isoform X1 [K04456; EC 2.7.11.1]
  AKT2 (102398761): RAC-beta serine/threonine-protein kinase [K04456; EC 2.7.11.1]
  CCND1 (102411133): G1/S-specific cyclin-D1 [K04503]
  STAT3 (102414888): signal transducer and activator of transcription 3 isoform X1 [K04692]
  ERBB2 (102398312): receptor tyrosine-protein kinase ErbB-2 [K05083; EC 2.7.10.1]
  MET (102393442): hepatocyte growth factor receptor isoform X2 [K05099; EC 2.7.10.1]
  ALK (102394478): ALK tyrosine kinase receptor [K05119; EC 2.7.10.1]
  RET (102404389): proto-oncogene tyrosine-protein kinase receptor Ret isoform X1 [K05126; EC 2.7.10.1]
  HGF (102406209): hepatocyte growth factor [K05460]
  PLCG2 (102396307): 1-phosphatidylinositol 4,5-bisphosphate phosphodiesterase gamma-2 [K05859; EC 3.1.4.11]
  PDPK1 (102410169): 3-phosphoinositide-dependent protein kinase 1 isoform X1 [K06276; EC 2.7.11.1]
  RB1 (102400134): retinoblastoma-associated protein [K06618]
  E2F3 (102394305): transcription factor E2F3 isoform X1 [K06620]
  102406311: cyclin-dependent kinase inhibitor 2A [K06621]
  CDKN1A (102403077): cyclin-dependent kinase inhibitor 1 [K06625]
  KRAS (102392995): GTPase KRas isoform X2 [K07827]
  NRAS (102399487): GTPase NRas isoform X2 [K07828]
  RASSF5 (102400299): Ras association domain-containing protein 5 [K08015]
  RXRA (102404333): retinoic acid receptor RXR-alpha isoform X1 [K08524]
  RXRB (102408491): retinoic acid receptor RXR-beta isoform X1 [K08525]
  RXRG (102401292): retinoic acid receptor RXR-gamma isoform X1 [K08526]
  RARB (102389053): retinoic acid receptor beta isoform X2 [K08528]
  TGFA (102406217): protransforming growth factor alpha isoform X1 [K08774]
  ARAF (102392863): serine/threonine-protein kinase A-Raf isoform X2 [K08845; EC 2.7.11.1]
  E2F2 (102403332): transcription factor E2F2 [K09389]
  FOXO3 (102391543): forkhead box protein O3 [K09408]
  RASSF1 (102390843): Ras association domain-containing protein 1 [K09850]
  DDB2 (102390671): DNA damage-binding protein 2 isoform X4 [K10140]
  KIF5A (102391540): kinesin heavy chain isoform X1 [K10396; EC 5.6.1.3]
  KIF5B (102411476): kinesin-1 heavy chain isoform X3 [K10396; EC 5.6.1.3]
  KIF5C (102414769): kinesin heavy chain [K10396; EC 5.6.1.3]
  JAK3 (102400750): tyrosine-protein kinase JAK3 isoform X1 [K11218; EC 2.7.10.2]
  102415442: signal transducer and activator of transcription 5A [K11223]
  102400858: signal transducer and activator of transcription 5B isoform X1 [K11224]
  BAK1 (102403948): bcl-2 homologous antagonist/killer [K14021]
  EML4 (102403336): echinoderm microtubule-associated protein-like 4 isoform X3 [K15420]
  E2F1 (123464883): transcription factor E2F1 [K17454]
  PRKCB (102407189): protein kinase C beta type isoform X2 [K19662; EC 2.7.11.13]
  PRKCG (102397646): protein kinase C gamma type [K19663; EC 2.7.11.13]
